Organism: Rattus rattus
Source: Rat Genome Database Pathway Ontology annotations
Evidence codes: ISO sequence orthology

Genes annotated directly (2):
- Xrcc1 (X-ray repair cross complementing 1): ISO PMID:16221808
- Ogg1 (8-oxoguanine DNA glycosylase): ISO PMID:16221808

Pathway: base excision repair pathway
The base excision repair pathway involves the identification and removal of a damaged base followed by its replacement with the correct nucleotide and ligation of the break in the strand.
Identifier: PW:0000129
Parent terms: is a single-strand DNA repair pathway
